A KEGG organism pathway
Organism: Brevibacillus sedimenti (Prokaryotes > Bacteria > Bacilli > Brevibacillus)
Derived from the reference map by orthology, which does not show that the pathway is active here.
Only part of this genome's gene assignments is listed here.

[Reaction sequence 1]
1) Nitrate <=> Nitrite. Nitrite + Acceptor + H2O <=> Nitrate + Reduced acceptor (R00798, EC 1.7.99.-). Catalysed by nitrate reductase / nitrite oxidoreductase, alpha subunit: IRT44_09295; nitrate reductase / nitrite oxidoreductase, beta subunit: narH (IRT44_09300); nitrate reductase gamma subunit: narI (IRT44_09310).
2) Nitrite => Ammonia. Ammonia + 2 H2O + 6 Oxidized ferredoxin <=> Nitrite + 6 Reduced ferredoxin + 6 H+ (R00790, EC 1.7.7.1). Catalysed by ferredoxin-nitrite reductase: IRT44_00990.

[Further reactions]
  Nitric oxide => Nitrous oxide. 2 Nitric oxide + 2 Ferrocytochrome c + 2 H+ <=> Nitrous oxide + 2 Ferricytochrome c + H2O (R00294, EC 1.7.2.5). Catalysed by nitric oxide reductase subunit B: IRT44_09330, IRT44_17285.
  Nitrate => Nitrite. Nitrate + Hydroquinone <=> Nitrite + Quinone + H2O (R09497, EC 1.7.5.1). Catalysed by nitrate reductase / nitrite oxidoreductase, alpha subunit: IRT44_09295; nitrate reductase / nitrite oxidoreductase, beta subunit: narH; nitrate reductase gamma subunit: narI.
  Ammonia => L-Glutamine. ATP + L-Glutamate + Ammonia <=> ADP + Orthophosphate + L-Glutamine (R00253, EC 6.3.1.2). Catalysed by glutamine synthetase: glnA (IRT44_02610), IRT44_12950, glnA (IRT44_15900), IRT44_17440.
  L-Glutamate <=> Ammonia. L-Glutamate + NAD+ + H2O <=> 2-Oxoglutarate + Ammonia + NADH + H+ (R00243, EC 1.4.1.2, 1.4.1.3). Catalysed by glutamate dehydrogenase: IRT44_14220; glutamate dehydrogenase (NAD(P)+): IRT44_17080.
  L-Glutamate <=> Ammonia. L-Glutamate + NADP+ + H2O <=> 2-Oxoglutarate + Ammonia + NADPH + H+ (R00248, EC 1.4.1.13, 1.4.1.3). Catalysed by glutamate dehydrogenase (NAD(P)+): IRT44_17080; glutamate synthase (NADPH) large chain: IRT44_09060.
  L-Glutamine => L-Glutamate. 2 L-Glutamate + NADP+ <=> L-Glutamine + 2-Oxoglutarate + NADPH + H+ (R00114, EC 1.4.1.13). Catalysed by glutamate synthase (NADPH) large chain: IRT44_09060.
  CO2 => HCO3-. HCO3- + H+ <=> CO2 + H2O (R10092, EC 4.2.1.1). Catalysed by carbonic anhydrase: IRT44_13820.
  2-Nitropropane => Nitrite. Ethylnitronate + Oxygen + Reduced FMN <=> Acetaldehyde + Nitrite + FMN + H2O (R00025, EC 1.13.12.16). Catalysed by nitronate monooxygenase: IRT44_01600.

[Other genes on the map]
  IRT44_09315: MFS transporter [K02575]

Name of this pathway: Nitrogen metabolism - Brevibacillus sedimenti
KEGG pathway ased00910
Class: Metabolism > Energy metabolism
